Type IVB secretion/DNA transfer system in Syntrophotalea carbinolica DSM 2380

Genome GCF_000012885.1 (Thermodesulfobacteriota); 1 of 7 orthologous groups present.

- DotG, Type IVB secretion/DNA transfer system protein DotG/IcmE, contains pentapeptide repeats (COG1357): PCAR_RS15305 (WP_081425100.1, 382 aa)
Not found in this genome: DotC (COG6034), DotD (COG6035), DotE (COG6036), DotF (COG6037), DotH (COG6038), DotN (COG6039)
